One subsystem of EMBL GEMs Corynebacterium doosanense CAU 212 DSM 45436, a genome-scale metabolic model of Corynebacterium doosanense CAU 212 DSM 45436: 64 reactions and 40 genes.
The model file names no subsystems; reactions are grouped by the subsystem or pathway that their identifiers have in BiGG, VMH, KEGG or MetaCyc, so a group may be only a fragment of its pathway.

reaction | equation | compartment | EC | gene rule | PMID
Adenosine deaminase | Adenosine + H+ + H2O => Inosine + Ammonium | cytosol | 3.5.4.4 | WP_018021177.1 | -
Insosine kinase | ATP + Inosine => ADP + H+ + IMP | cytosol | 2.7.1.73 | - | -
Adenylate kinase | AMP + ATP <=> 2 ADP | cytosol | 2.7.4.3 | WP_018021259.1 | -
Adentylate kinase (GTP) | AMP + GTP <=> ADP + GDP | cytosol | 2.7.4.4 | WP_018021259.1 | -
Adenylate cyclase | ATP => CAMP + Diphosphate | cytosol | 4.6.1.1 | WP_018021492.1 | -
3',5'-cyclic-nucleotide phosphodiesterase | CAMP + H2O => AMP + H+ | cytosol | 3.1.4.53 | WP_018022992.1 | -
AMP nucleosidase | AMP + H2O => Adenine + Alpha-D-Ribose 5-phosphate | cytosol | 3.2.2.4 | WP_018022864.1 | -
Adenine phosphoribosyltransferase | Adenine + 5-Phospho-alpha-D-ribose 1-diphosphate => AMP + Diphosphate | cytosol | 2.4.2.8 | WP_018021774.1 | -
Ap4A synthetase | 2 ATP + H+ => P1,P4-Bis(5'-adenosyl) tetraphosphate + Diphosphate | cytosol | 2.7.7 | WP_018022832.1 | -
Ap4A hydrolase | P1,P4-Bis(5'-adenosyl) tetraphosphate + H2O => 2 ADP + 2 H+ | cytosol | 3.6.1.41 | WP_018021789.1 | -
ATP amine hydrolysis (spontaneous) | ATP + H+ + H2O => ITP + Ammonium | cytosol | 3.5.4.18 | none (spontaneous) | -
Adentylate kinase (ITP) | AMP + ITP <=> ADP + IDP | cytosol | - | WP_018021259.1 | -
Nucleoside-triphosphatase (ITP) | H2O + ITP => H+ + IDP + Phosphate | cytosol | 3.6.1.5 | WP_018021120.1 | -
Nucleoside triphosphate pyrophosphorylase (itp) | H2O + ITP => H+ + IMP + Diphosphate | cytosol | 3.6.1.8 | WP_018020575.1 | -
Cytosine deaminase | Cytosine + H+ + H2O => Ammonium + Uracil | cytosol | 3.5.4.1 | WP_018021574.1 | -
Uracil phosphoribosyltransferase | 5-Phospho-alpha-D-ribose 1-diphosphate + Uracil => Diphosphate + UMP | cytosol | 2.4.2.9 | WP_018021735.1 or WP_038573601.1 | -
UMP kinase | ATP + UMP <=> ADP + UDP | cytosol | 2.7.4.4 | WP_018021600.1 or WP_020384531.1 | -
Cytidylate kinase (CMP) | ATP + CMP <=> ADP + CDP | cytosol | 2.7.4.25 | WP_018021600.1 | -
Nucleoside-diphosphate kinase (ATP:CDP) | ATP + CDP <=> ADP + CTP | cytosol | 2.7.4.6 | WP_018020666.1 | -
Nucleoside-triphosphatase (CTP) | CTP + H2O => CDP + H+ + Phosphate | cytosol | 3.6.1.5 | WP_018021120.1 | -
Ribonucleoside-diphosphate reductase (CDP) | CDP + Reduced thioredoxin => DCDP + H2O + Oxidized thioredoxin | cytosol | 1.17.4.1 | WP_018021515.1 or WP_018022447.1 or (WP_018020556.1 and WP_038573420.1) | -
Cytidylate kinase (dCMP) | ATP + DCMP <=> ADP + DCDP | cytosol | 2.7.4.25 | WP_018021600.1 | -
Nucleoside-diphosphate kinase (ATP:dCDP) | ATP + DCDP <=> ADP + DCTP | cytosol | 2.7.4.6 | WP_018020666.1 | -
DCTP deaminase | DCTP + H+ + H2O => DUTP + Ammonium | cytosol | 3.5.4.13 | WP_018022086.1 | -
DUTP diphosphatase | DUTP + H2O => DUMP + H+ + Diphosphate | cytosol | 3.6.1.23 | WP_018021085.1 or WP_026159341.1 | -
Thymidylate synthase | DUMP + 5,10-Methylenetetrahydrofolate => 7,8-Dihydrofolate + DTMP | cytosol | 2.1.1.45 | WP_018021025.1 or WP_018021964.1 | -
DTMP kinase | ATP + DTMP <=> ADP + DTDP | cytosol | 2.7.4.9 | WP_018021130.1 | -
Nucleoside-diphosphate kinase (ATP:dTDP) | ATP + DTDP <=> ADP + DTTP | cytosol | 2.7.4.6 | WP_018020666.1 | -
Nucleoside triphosphate pyrophosphorylase (dttp) | DTTP + H2O => DTMP + H+ + Diphosphate | cytosol | 3.6.1.19 | WP_026159341.1 | -
Nucleoside-diphosphate kinase (ATP:dUDP) | ATP + DUDP <=> ADP + DUTP | cytosol | 2.7.4.6 | WP_018020666.1 | -
Nucleoside triphosphate pyrophosphorylase (dctp) | DCTP + H2O => DCMP + H+ + Diphosphate | cytosol | 3.6.1.65 | WP_018022512.1 or WP_026159341.1 or WP_026159443.1 | -
Nucleoside triphosphate pyrophosphorylase (ctp) | CTP + H2O => CMP + H+ + Diphosphate | cytosol | 3.6.1.8 | WP_018022512.1 or WP_026159341.1 or WP_026159443.1 | -
GTP diphosphohydrolase | GTP + 2 H2O => GMP + 2 H+ + 2 Phosphate | cytosol | 3.6.1.5 | WP_026159328.1 | -
Guanylate kinase (GMP:ATP) | ATP + GMP <=> ADP + GDP | cytosol | 2.7.4.8 | WP_026159321.1 | -
GTP amine hydrolysis (spontaneous) | GTP + H+ + H2O => Ammonium + XTP | cytosol | - | none (spontaneous) | -
Nucleoside triphosphate pyrophosphorylase (xtp) | H2O + XTP => H+ + Diphosphate + Xanthosine 5'-phosphate | cytosol | 3.6.1.66 | WP_018020575.1 | -
Guanylate cyclase | GTP => 3',5'-Cyclic GMP + Diphosphate | cytosol | 4.6.1.2 | - | -
3',5'-cyclic-nucleotide phosphodiesterase | 3',5'-Cyclic GMP + H2O => GMP + H+ | cytosol | 3.1.4.35 | WP_018022992.1 | -
Hypoxanthine dehydrogenase | H2O + Hypoxanthine + NAD+ => H+ + NADH + Xanthine | cytosol | 1.17.1.4 | WP_018022904.1 or WP_020384687.1 | -
Xanthine dehydrogenase | H2O + NAD+ + Xanthine => H+ + NADH + Urate | cytosol | 1.17.1.4 | WP_018022904.1 or WP_020384687.1 | -
Hypoxanthine phosphoribosyltransferase (Hypoxanthine) | Hypoxanthine + 5-Phospho-alpha-D-ribose 1-diphosphate => IMP + Diphosphate | cytosol | 2.4.2.8 | WP_018022820.1 | -
Nucleoside-diphosphate kinase (ATP:GDP) | ATP + GDP <=> ADP + GTP | cytosol | 2.7.4.6 | WP_018020666.1 | -
Nucleoside-diphosphate kinase (ATP:UDP) | ATP + UDP <=> ADP + UTP | cytosol | 2.7.4.6 | WP_018020666.1 | -
Nucleoside triphosphate pyrophosphorylase (utp) | H2O + UTP => H+ + Diphosphate + UMP | cytosol | 3.6.1.8 | WP_026159341.1 | -
Nicotinate-nucleotide adenylyltransferase | ATP + H+ + Nicotinate D-ribonucleotide <=> Deamino-NAD+ + Diphosphate | cytosol | 2.7.7.18 | WP_018020679.1 | -
5'-nucleotidase (UMP) | H2O + UMP => Phosphate + Uridine | periplasm | 3.1.3.5 | WP_081610345.1 | -
Nucleoside-triphosphatase (GTP) | GTP + H2O => GDP + H+ + Phosphate | cytosol | 3.6.5.6 | WP_018021120.1 | -
Nucleoside triphosphate pyrophosphorylase (gtp) | GTP + H2O => GMP + H+ + Diphosphate | cytosol | 3.6.1.8 | WP_018022527.1 or WP_026159341.1 | -
Nucleoside triphosphate pyrophosphorylase (atp) | ATP + H2O => AMP + H+ + Diphosphate | cytosol | 3.6.1.8 | WP_026159341.1 | -
Nucleoside triphosphate tripolyhydrolase | GTP + H2O => Guanosine + Inorganic triphosphate | cytosol | - | WP_018020742.1 | -
Guanosine kinase | ATP + Guanosine => ADP + GMP + H+ | cytosol | 2.7.1.73 | - | -
Pyruvate kinase(3) | GDP + H+ + Phosphoenolpyruvate => GTP + Pyruvate | cytosol | 2.7.1.40 | WP_038574108.1 | -
Ribonucleoside-diphosphate reductase (ADP) | ADP + Reduced thioredoxin => DADP + H2O + Oxidized thioredoxin | cytosol | 1.17.4.1 | WP_018021515.1 or WP_018022447.1 | -
Deoxyadenylate kinase | ATP + DAMP <=> ADP + DADP | cytosol | 2.7.4.3 | WP_018022391.1 | -
Nucleoside-diphosphate kinase (ATP:dADP) | ATP + DADP <=> ADP + DATP | cytosol | 2.7.4.6 | WP_018020666.1 | -
Nucleoside triphosphate pyrophosphorylase (datp) | DATP + H2O => DAMP + H+ + Diphosphate | cytosol | 3.6.1.19 | WP_018020645.1 or WP_026159341.1 | -
Ribonucleoside-diphosphate reductase (GDP) | GDP + Reduced thioredoxin => DGDP + H2O + Oxidized thioredoxin | cytosol | 1.17.4.1 | WP_018021515.1 or WP_018022447.1 or (WP_018020556.1 and WP_038573420.1) | -
Deoxyguanylate kinase (dGMP:ATP) | ATP + DGMP <=> ADP + DGDP | cytosol | 2.7.4.8 | WP_026159321.1 | -
Nucleoside-diphosphate kinase (ATP:dGDP) | ATP + DGDP <=> ADP + DGTP | cytosol | 2.7.4.6 | WP_018020666.1 | -
Nucleoside triphosphate pyrophosphorylase (dgtp) | DGTP + H2O => DGMP + H+ + Diphosphate | cytosol | 3.6.1.19 | WP_018022527.1 or WP_026159341.1 | -
Nucleoside triphosphate tripolyhydrolase | DGTP + H2O => Deoxyguanosine + Inorganic triphosphate | cytosol | 3.1.5.1 | WP_018020742.1 | -
Purine-nucleoside phosphorylase (Deoxyguanosine) | Deoxyguanosine + Phosphate <=> 2-Deoxy-D-ribose 1-phosphate + Guanine | cytosol | 2.4.2.4 | - | -
Guanine phosphoribosyltransferase | Guanine + 5-Phospho-alpha-D-ribose 1-diphosphate => GMP + Diphosphate | cytosol | 2.4.2.8 | - | -
Ribonucleoside-diphosphate reductase (UDP) | Reduced thioredoxin + UDP => DUDP + H2O + Oxidized thioredoxin | cytosol | 1.17.4.1 | WP_018021515.1 or WP_018022447.1 | -

Genes: WP_018021177.1, WP_018021259.1, WP_018021492.1, WP_018021774.1, WP_018022864.1, WP_018021789.1, WP_018022832.1, WP_018021574.1, WP_018021600.1, WP_018022391.1, WP_018022086.1, WP_026159321.1, WP_018021130.1, WP_018021085.1, WP_026159341.1, WP_026159328.1, WP_018022904.1, WP_020384687.1, WP_018022820.1, WP_018020666.1, WP_018020679.1, WP_081610345.1, WP_018021120.1, WP_018022527.1, WP_018020575.1, WP_018022512.1, WP_026159443.1, WP_018020645.1, WP_018020742.1, WP_018022992.1, WP_038574108.1, WP_018021515.1, WP_018022447.1, WP_018020556.1, WP_038573420.1, WP_018021025.1, WP_018021964.1, WP_020384531.1, WP_018021735.1, WP_038573601.1

Subsystem: Nucleotide Salvage Pathway